Ribosome biogenesis in eukaryotes - Serratia rubidaea
KEGG pathway srz03008
Organism: Serratia rubidaea (Prokaryotes > Bacteria > Enterobacteria > Serratia)
Projected from a reference pathway through KEGG orthologs, so not all of it need apply to this organism.
Class: Genetic Information Processing > Translation

## Genes
AXX16_1653: Ribonuclease III [K03685; EC 3.1.26.3]
AXX16_0203: 3'-to-5' oligoribonuclease (orn) [K13288; EC 3.1.-.-]
